Pyruvate fermentation in [Haemophilus] ducreyi 35000HP

Class: Fermentation. Proteins placed by automatic annotation (unreviewed entries).

Sub-pathway: formate from pyruvate
Step 1 of 1: formate C-acetyltransferase (EC 2.3.1.54). Genes: pflB (HD_0990, Q7VMI7)
  formate + acetyl-CoA = pyruvate + CoA [RHEA:11844]
